Organism: Mesoplasma entomophilum. Proteins placed by automatic annotation (unreviewed entries).

Sub-pathway: 5-amino-1-(5-phospho-D-ribosyl)imidazole-4-carboxamide from 5-amino-1-(5-phospho-D-ribosyl)imidazole-4-carboxylate
Step 2 of 2: adenylosuccinate lyase (EC 4.3.2.2). Genes: CS528_00385 (A0A3S5XYC1)
  (2S)-2-[5-amino-1-(5-phospho-beta-D-ribosyl)imidazole-4-carboxamido]succinate = 5-amino-1-(5-phospho-beta-D-ribosyl)imidazole-4-carboxamide + fumarate [RHEA:23920]
  N(6)-(1,2-dicarboxyethyl)-AMP = fumarate + AMP [RHEA:16853]

Pathway: IMP biosynthesis via de novo pathway (purine metabolism) in Mesoplasma entomophilum.
